A KEGG organism pathway
Organism: Mycoplasmopsis columbinasalis (Prokaryotes > Bacteria > Mycoplasmatota > Mycoplasmopsis)
Derived from the reference map by orthology, which does not show that the pathway is active here.

Genes:
- ssb (NCTC10184_00006): single strand binding protein [K03111]
- NCTC10184_00492: putative single-stranded DNA-binding protein [K03111]
- recO (NCTC10184_00283): recombinational DNA repair protein O [K03584]
- recR (NCTC10184_00656): recombinational DNA repair protein [K06187]
- recA (NCTC10184_00381): recombinase protein, RecA [K03553]
- ruvA (NCTC10184_00408): Holliday junction DNA helicase RuvA [K03550]
- ruvB (NCTC10184_00409): Holliday junction DNA helicase RuvB [K03551; EC 5.6.2.4]
- recD (NCTC10184_00346): exodeoxyribonuclease V C-terminal fragment [K03581; EC 3.1.11.5]
- dnaE (NCTC10184_00447): DNA polymerase III alpha subunit [K02337; EC 2.7.7.7]
- polC (NCTC10184_00544): DNA polymerase III polC-type [K03763; EC 2.7.7.7]
- dnaN (NCTC10184_00343): DNA polymerase III, beta subunit [K02338; EC 2.7.7.7]
- dnaX_2 (NCTC10184_00658): DNA-directed DNA polymerase [K02343; EC 2.7.7.7]
- holA (NCTC10184_00219): DNA-directed DNA polymerase [K02340; EC 2.7.7.7]
- dnaX_1 (NCTC10184_00654): DNA polymerase III subunit delta' [K02341; EC 2.7.7.7]

Name of this pathway: Homologous recombination - Mycoplasmopsis columbinasalis
KEGG pathway mcob03440
Class: Genetic Information Processing > Replication and repair

Homologous recombination (HR) is essential for the accurate repair of DNA double-strand breaks (DSBs), potentially lethal lesions. HR takes place in the late S-G2 phase of the cell cycle and involves the generation of a single-stranded region of DNA, followed by strand invasion, formation of a Holliday junction, DNA synthesis using the intact strand as a template, branch migration and resolution. It is investigated that RecA/Rad51 family proteins play a central role. The breast cancer susceptibility protein Brca2 and the RecQ helicase BLM (Bloom syndrome mutated) are tumor suppressors that maintain genome integrity, at least in part, through HR.
